# Protein modification > lipidation > Cys-linked prenylation > type-I protein prenyltransferase heterodimer

Organism: Coffea canephora
Source: MapMan bin assignment (PLAZA 5.0)

Protein modification > lipidation > Cys-linked prenylation > type-I protein prenyltransferase heterodimer > subunit alpha (3):
- Cc05_g13970
- Cc08_g05980
- Cc05_g03950

Protein modification > lipidation > Cys-linked prenylation > type-I protein prenyltransferase heterodimer > subunit beta (1):
- Cc02_g08000

Identifier: 18.3.2.1
Parent bin: Protein modification > lipidation > Cys-linked prenylation
Child terms with annotated genes: Protein modification > lipidation > Cys-linked prenylation > type-I protein prenyltransferase heterodimer > subunit alpha (3); Protein modification > lipidation > Cys-linked prenylation > type-I protein prenyltransferase heterodimer > subunit beta (1)
